Sulfate assimilation in Opisthorchis felineus

Class: Sulfur metabolism. Proteins placed by automatic annotation (unreviewed entries).

Member: sulfate adenylyltransferase (EC 2.7.7.4). Genes: CRM22_011409 (A0A4S2JGT1)
  sulfate + ATP + H(+) = adenosine 5'-phosphosulfate + diphosphate [RHEA:18133]
